Malonyl-CoA biosynthesis in Pantoea wallisii

Class: Lipid metabolism. Proteins placed by automatic annotation (unreviewed entries).

Sub-pathway: malonyl-CoA from acetyl-CoA
Step 1 of 1: biotin carboxylase (EC 6.3.4.14). Genes: HA48_15175 (A0A1X1D6F2)
  N(6)-biotinyl-L-lysyl-[protein] + hydrogencarbonate + ATP = N(6)-carboxybiotinyl-L-lysyl-[protein] + ADP + phosphate + H(+) [RHEA:13501]
Step 1 of 1: acetyl-CoA carboxytransferase (EC 2.1.3.15). Genes: accD (HA48_16590, A0A1X1D3S1), accA (HA48_11235, A0A1X1D8Z9)
  N(6)-carboxybiotinyl-L-lysyl-[protein] + acetyl-CoA = N(6)-biotinyl-L-lysyl-[protein] + malonyl-CoA [RHEA:54728]
